A KEGG organism pathway
Organism: Arachidicoccus terrestris (Prokaryotes > Bacteria > Bacteroidota > Arachidicoccus)
Genes are placed on KEGG's reference pathway by orthology. The organism may not use every step.

## Genes
- mutS (K9M52_12665): DNA mismatch repair protein MutS [K03555]
- K9M52_04810: DNA mismatch repair protein MutS [K07456]
- mutL (K9M52_16890): DNA mismatch repair endonuclease MutL [K03572]
- K9M52_12245: UvrD-helicase domain-containing protein [K03657; EC 5.6.2.4]
- xseA (K9M52_17920): exodeoxyribonuclease VII large subunit [K03601; EC 3.1.11.6]
- xseB (K9M52_17915): exodeoxyribonuclease VII small subunit [K03602; EC 3.1.11.6]
- recJ (K9M52_11500): single-stranded-DNA-specific exonuclease RecJ [K07462; EC 3.1.-.-]
- K9M52_01210: single-stranded DNA-binding protein [K03111]
- ssb (K9M52_14275): single-stranded DNA-binding protein [K03111]
- dnaE (K9M52_15655): DNA polymerase III subunit alpha [K02337; EC 2.7.7.7]
- dnaE (K9M52_18770): DNA polymerase III subunit alpha [K02337; EC 2.7.7.7]
- dnaN (K9M52_09025): DNA polymerase III subunit beta [K02338; EC 2.7.7.7]
- K9M52_14840: DNA polymerase III subunit gamma/tau [K02343; EC 2.7.7.7]
- holA (K9M52_05830): DNA polymerase III subunit delta [K02340; EC 2.7.7.7]
- K9M52_02070: hypothetical protein [K02341; EC 2.7.7.7]
- K9M52_10470: 3'-5' exonuclease [K02342; EC 2.7.7.7]
- K9M52_17680: GIY-YIG nuclease family protein [K02342; EC 2.7.7.7]
- ligA (K9M52_14540): NAD-dependent DNA ligase LigA [K01972; EC 6.5.1.2]
- K9M52_02570: DNA adenine methylase [K06223; EC 2.1.1.72]

Name of this pathway: Mismatch repair - Arachidicoccus terrestris
KEGG pathway atee03430
Class: Genetic Information Processing > Replication and repair
